Glycosaminoglycan biosynthesis - chondroitin sulfate / dermatan sulfate in Ciona intestinalis
Subsystem of Path2Models BMID000000140496, a genome-scale metabolic model of Ciona intestinalis. It holds 7 reactions and 7 genes.
The model assigns no subsystems; reactions are grouped by the KEGG pathway of their KEGG reaction, so a group may be only a fragment of its pathway. Arrows are two-way because the pipeline did not curate directions.

1. MNXR59973_i, EC 2.4.1.175
   UDP + MNXM9291 <=> UDP-N-acetyl-alpha-D-galactosamine + MNXM9256  (intracellular)
   Genes: LOC100177392 or LOC100177589

2. MNXR59972_i, EC 2.4.1.226
   UDP + MNXM9256 <=> UDP-alpha-D-glucuronate(3-) + MNXM9285  (intracellular)
   Genes: LOC100177392 or LOC100187456

3. MNXR59970_i, EC 2.4.1.174
   UDP + MNXM9285 <=> UDP-N-acetyl-alpha-D-galactosamine + 3-beta-D-Glucuronosyl-3-beta-D-galactosyl-4-beta-D-galactosyl-O-beta-D-xylosylprotein  (intracellular)
   Genes: LOC100177589

4. UDPglucuronate:3-beta-D-galactosyl-4-beta-D-galactosyl-O-beta-D-xylosylprotein D-glucuronosyltransferase (MNXR56699_i), EC 2.4.1.135
   UDP + 3-beta-D-Glucuronosyl-3-beta-D-galactosyl-4-beta-D-galactosyl-O-beta-D-xylosylprotein <=> 3-beta-D-Galactosyl-4-beta-D-galactosyl-O-beta-D-xylosylprotein + UDP-alpha-D-glucuronate(3-)  (intracellular)
   Genes: uglcat1

5. MNXR59969_i, EC 2.4.1.134
   UDP + 3-beta-D-Galactosyl-4-beta-D-galactosyl-O-beta-D-xylosylprotein <=> UDP-alpha-D-galactose + MNXM9277  (intracellular)
   Genes: b3galt6

6. MNXR59968_i, EC 2.4.1.133
   UDP + MNXM9277 <=> UDP-alpha-D-galactose + D-Xylosylprotein  (intracellular)
   Genes: LOC779002

7. MNXR59967_i, EC 2.4.2.26
   H(+) + UDP + D-Xylosylprotein <=> UDP-alpha-D-xylose + Protein serine  (intracellular)
   Genes: xt